Protein modification > phosphorylation > protein tyrosine phosphatase (PTP) superfamily > PTP phosphatase (LMW)
Triticum aestivum, MapMan bin assignment (PLAZA 5.0)

Identifier: 18.4.24.2
Parent bin: Protein modification > phosphorylation > protein tyrosine phosphatase (PTP) superfamily

Genes assigned to this bin (3):
- LOC123152718 (putative low molecular weight protein-tyrosine-phosphatase slr0328)
- LOC123157825 (putative low molecular weight protein-tyrosine-phosphatase slr0328)
- LOC123165740 (putative low molecular weight protein-tyrosine-phosphatase slr0328)
